Chorismate biosynthesis in Tetradesmus obliquus

Class: Metabolic intermediate biosynthesis. Proteins placed by automatic annotation (unreviewed entries).

Sub-pathway: chorismate from D-erythrose 4-phosphate and phosphoenolpyruvate
Step 1 of 7: 3-deoxy-7-phosphoheptulonate synthase (EC 2.5.1.54). Genes: BQ4739_LOCUS4050 (A0A383VFR6)
  D-erythrose 4-phosphate + phosphoenolpyruvate + H2O = 7-phospho-2-dehydro-3-deoxy-D-arabino-heptonate + phosphate [RHEA:14717]
Step 5 of 7: shikimate kinase (EC 2.7.1.71). Genes: BQ4739_LOCUS17937 (A0A383WK08)
  shikimate + ATP = 3-phosphoshikimate + ADP + H(+) [RHEA:13121]
Step 6 of 7: 3-phosphoshikimate 1-carboxyvinyltransferase (EC 2.5.1.19). Genes: BQ4739_LOCUS385 (A0A383V5Z1)
  3-phosphoshikimate + phosphoenolpyruvate = 5-O-(1-carboxyvinyl)-3-phosphoshikimate + phosphate [RHEA:21256]

Not placed at a step:
Other members. Genes: BQ4739_LOCUS2183 (A0A383V933)
